ErbB signaling pathway - Cheilinus undulatus (humphead wrasse)
KEGG pathway cud04012
Organism: Cheilinus undulatus (humphead wrasse) (Eukaryotes > Animals > Fishes > other Teleostei)
Projected from a reference pathway through KEGG orthologs, so not all of it need apply to this organism.
Class: Environmental Information Processing > Signal transduction

## Interactions and regulation (reference wiring, genes placed by orthology)
- egf activates egfra.
- egfra activates plcg1/121511686 [PLCG1]/121514969 [PLCG2], stat5a/121528063 [STAT5B], crk/crkl and shc1 group (shc1, shc2, shc3, 121512365 [SHC4]) by phosphorylation.
- egfra activates src/121504662 [SRC] and grb2b.
- plcg1/121511686 [PLCG1]/121514969 [PLCG2] is linked to camk2d1 group (camk2d1, camk2d2, camk2b1, camk2g2, camk2a, camk2b2, 121528829 [CAMK2]) via D-myo-Inositol 1,4,5-trisphosphate.
- plcg1/121511686 [PLCG1]/121514969 [PLCG2] is linked to prkcab group (prkcab, prkcaa, prkcg, 121508856 [PRKCB], 121529326 [PRKCB]) via Diacylglycerol.
- src/121504662 [SRC] activates ptk2aa/121514041 [PTK2] by phosphorylation.
- crk/crkl activates abl1/abl2.
- shc1 group activates grb2b.
- grb2b activates sos2.
- sos2 activates kras/121514905 [HRAS]/zgc:55558.
- kras/121514905 [HRAS]/zgc:55558 activates braf/raf1a/araf.
- braf/raf1a/araf activates map2k1/map2k2a/map2k2b by phosphorylation.
- map2k1/map2k2a/map2k2b activates mapk1/mapk3 by phosphorylation.
- mapk1/mapk3 activates mych/myca/121520189 [MYC] and elk1 by phosphorylation.
- grb2b activates gab1/121504812 [GAB1].
- gab1/121504812 [GAB1] activates pik3cd group (pik3cd, pik3cb, pik3r3b, pik3r2, pik3r1, zgc:158659, 121512039 [PIK3CA_B_D], 121519829 [PIK3CA_B_D], 121509697 [PIK3R1_2_3], 121512376 [PIK3R1_2_3], 121519790 [PIK3R1_2_3]).
- pik3cd group is linked to akt3b group (akt3b, akt3a, akt2, akt1, 121518774 [AKT]) via Phosphatidylinositol-3,4,5-trisphosphate.
- akt3b group activates mtor by phosphorylation.
- akt3b group inhibits badb, gsk3ba, cdkn1ba/cdkn1bb and cdkn1d/cdkn1a by phosphorylation.
- mtor activates rps6kb1a/rps6kb1b/121507968 [RPS6KB] by phosphorylation.
- egfra activates plcg1/121511686 [PLCG1]/121514969 [PLCG2], cbl/cblb/121518567 [CBL], stat5a/121528063 [STAT5B] and crk/crkl by phosphorylation.
- egfra activates src/121504662 [SRC] and grb2b.
- egfra acts indirectly on nck1b/nck2a.
- nck1b/nck2a activates pak1 group (pak1, pak4, pak5, 121511724 [PAK2], 121512016 [PAK2], 121526605 [PAK2], 121518767 [PAK3], 121521260 [PAK6], 121526432 [PAK6]).
- pak1 group acts indirectly on map2k4b/map2k7.
- map2k4b/map2k7 activates mapk8a group (mapk8a, mapk9, mapk10, mapk8b) by phosphorylation.
- mapk8a group activates jun/june/121520730 [JUN] and elk1 by phosphorylation.
- tgfa activates egfra.
- btc activates egfra and 121506114 [ERBB4]/121522464 [ERBB4].
- 121506114 [ERBB4]/121522464 [ERBB4] activates shc1 group by phosphorylation.
- 121506114 [ERBB4]/121522464 [ERBB4] activates grb2b and pik3cd group.
- 121506114 [ERBB4]/121522464 [ERBB4] activates stat5a/121528063 [STAT5B] by phosphorylation.
- hbegfa activates egfra and 121506114 [ERBB4]/121522464 [ERBB4].
- 121510199 [EREG] activates egfra and 121506114 [ERBB4]/121522464 [ERBB4].
- erbb2 activates shc1 group by phosphorylation.
- erbb2 activates grb2b.
- nrg2a/121516067 [NRG2] activates erbb3a/erbb3b and 121506114 [ERBB4]/121522464 [ERBB4].
- erbb3a/erbb3b activates pik3cd group.
- The complex of erbb3a/erbb3b + erbb2 activates shc1 group by phosphorylation.
- The complex of erbb3a/erbb3b + erbb2 activates grb2b.
- nrg3b/121511377 [NRG3] activates 121506114 [ERBB4]/121522464 [ERBB4].
- The complex of 121506114 [ERBB4]/121522464 [ERBB4] + erbb2 activates shc1 group by phosphorylation.
- The complex of 121506114 [ERBB4]/121522464 [ERBB4] + erbb2 activates grb2b and pik3cd group.

## Genes
- zgc:158659 (121504454): phosphatidylinositol 4,5-bisphosphate 3-kinase catalytic subunit alpha isoform isoform X1 [K00922; EC 2.7.1.153]
- 121512039: phosphatidylinositol 4,5-bisphosphate 3-kinase catalytic subunit alpha isoform-like isoform X1 [K00922; EC 2.7.1.153]
- pik3cd (121517765): phosphatidylinositol 4,5-bisphosphate 3-kinase catalytic subunit delta isoform [K00922; EC 2.7.1.153]
- 121519829: phosphatidylinositol 4,5-bisphosphate 3-kinase catalytic subunit alpha isoform isoform X1 [K00922; EC 2.7.1.153]
- pik3cb (121521620): phosphatidylinositol 4,5-bisphosphate 3-kinase catalytic subunit beta isoform [K00922; EC 2.7.1.153]
- 121511686: 1-phosphatidylinositol 4,5-bisphosphate phosphodiesterase gamma-1-like isoform X1 [K01116; EC 3.1.4.11]
- plcg1 (121517235): 1-phosphatidylinositol 4,5-bisphosphate phosphodiesterase gamma-1 isoform X1 [K01116; EC 3.1.4.11]
- badb (121504452): Bcl-2-antagonist of cell death [K02158]
- 121509697: phosphoinositide-3-kinase regulatory subunit alpha/beta/delta [K02649]
- pik3r3b (121512025): phosphoinositide-3-kinase regulatory subunit alpha/beta/delta [K02649]
- 121512376: phosphoinositide-3-kinase regulatory subunit alpha/beta/delta [K02649]
- 121519790: phosphoinositide-3-kinase regulatory subunit alpha/beta/delta [K02649]
- pik3r2 (121519794): phosphoinositide-3-kinase regulatory subunit alpha/beta/delta [K02649]
- pik3r1 (121524754): phosphoinositide-3-kinase regulatory subunit alpha/beta/delta [K02649]
- prkcab (121503417): protein kinase C alpha type isoform X1 [K02677; EC 2.7.11.13]
- prkcaa (121508133): protein kinase C, alpha, a [K02677; EC 2.7.11.13]
- 121514905: GTPase HRas [K02833]
- gsk3ba (121522620): glycogen synthase kinase-3 beta isoform X1 [K03083; EC 2.7.11.26]
- sos2 (121526009): son of sevenless [K03099]
- egf (121516668): epidermal growth factor [K04357]
- egfra (121519822): epidermal growth factor receptor [K04361; EC 2.7.10.1]
- grb2b (121503720): growth factor receptor-bound protein 2 [K04364]
- braf (121505311): serine/threonine-protein kinase B-raf isoform X1 [K04365; EC 2.7.11.1]
- raf1a (121517411): raf-1 proto-oncogene, serine/threonine kinase a isoform X1 [K04366; EC 2.7.11.1]
- map2k1 (121515443): dual specificity mitogen-activated protein kinase kinase 1 [K04368; EC 2.7.12.2]
- map2k2a (121512343): dual specificity mitogen-activated protein kinase kinase 2a [K04369; EC 2.7.12.2]
- map2k2b (121520316): dual specificity mitogen-activated protein kinase kinase 2b [K04369; EC 2.7.12.2]
- mapk1 (121509618): mitogen-activated protein kinase 1 [K04371; EC 2.7.11.24]
- mapk3 (121529066): mitogen-activated protein kinase 3 [K04371; EC 2.7.11.24]
- elk1 (121517843): ETS domain-containing protein Elk-3 [K04375]
- mych (121506822): myelocytomatosis oncogene homolog [K04377]
- 121520189: transcriptional regulator Myc-like isoform X1 [K04377]
- myca (121527273): transcriptional regulator Myc-A isoform X1 [K04377]
- pak1 (121519646): serine/threonine-protein kinase PAK 1 isoform X1 [K04409; EC 2.7.11.1]
- 121511724: serine/threonine-protein kinase PAK 2-like [K04410; EC 2.7.11.1]
- 121512016: serine/threonine-protein kinase PAK 2 [K04410; EC 2.7.11.1]
- 121526605: serine/threonine-protein kinase PAK 2-like [K04410; EC 2.7.11.1]
- map2k4b (121528561): dual specificity mitogen-activated protein kinase kinase 4b isoform X1 [K04430; EC 2.7.12.2]
- map2k7 (121507965): dual specificity mitogen-activated protein kinase kinase 7 isoform X1 [K04431; EC 2.7.12.2]
- crk (121518573): adapter molecule crk [K04438]
- crkl (121525084): crk-like protein [K04438]
- mapk8a (121510585): mitogen-activated protein kinase 8 isoform X1 [K04440; EC 2.7.11.24]
- mapk9 (121516088): mitogen-activated protein kinase 9 isoform X1 [K04440; EC 2.7.11.24]
- mapk10 (121525050): mitogen-activated protein kinase 10 isoform X1 [K04440; EC 2.7.11.24]
- mapk8b (121528815): mitogen-activated protein kinase 8 isoform X1 [K04440; EC 2.7.11.24]
- jun (121512795): transcription factor AP-1 [K04448]
- 121520730: transcription factor AP-1-like [K04448]
- june (121524721): junE proto-oncogene, AP-1 transcription factor subunit [K04448]
- akt3b (121507732): RAC-gamma serine/threonine-protein kinase [K04456; EC 2.7.11.1]
- akt3a (121510941): RAC-gamma serine/threonine-protein kinase [K04456; EC 2.7.11.1]
- akt2 (121518095): RAC-beta serine/threonine-protein kinase [K04456; EC 2.7.11.1]
- 121518774: RAC-beta serine/threonine-protein kinase-like [K04456; EC 2.7.11.1]
- akt1 (121526128): RAC-alpha serine/threonine-protein kinase [K04456; EC 2.7.11.1]
- camk2d1 (121504420): calcium/calmodulin-dependent protein kinase type II delta 1 chain isoform X1 [K04515; EC 2.7.11.17]
- camk2d2 (121508869): calcium/calmodulin-dependent protein kinase type II delta 2 chain isoform X1 [K04515; EC 2.7.11.17]
- camk2b1 (121509845): calcium/calmodulin-dependent protein kinase (CaM kinase) II beta 1 isoform X1 [K04515; EC 2.7.11.17]
- camk2g2 (121510861): calcium/calmodulin-dependent protein kinase type II subunit gamma isoform X1 [K04515; EC 2.7.11.17]
- camk2a (121518659): calcium/calmodulin-dependent protein kinase type II subunit alpha isoform X1 [K04515; EC 2.7.11.17]
- camk2b2 (121524964): calcium/calmodulin-dependent protein kinase type II subunit beta isoform X1 [K04515; EC 2.7.11.17]
- 121528829: calcium/calmodulin-dependent protein kinase type II subunit gamma isoform X1 [K04515; EC 2.7.11.17]
- 121507968: ribosomal protein S6 kinase beta-2-like [K04688; EC 2.7.11.1]
- rps6kb1a (121518564): ribosomal protein S6 kinase beta-1 [K04688; EC 2.7.11.1]
- rps6kb1b (121519529): ribosomal protein S6 kinase beta-1 [K04688; EC 2.7.11.1]
- 121518567: E3 ubiquitin-protein ligase CBL-like [K04707; EC 2.3.2.27]
- cbl (121518965): E3 ubiquitin-protein ligase CBL isoform X1 [K04707; EC 2.3.2.27]
- erbb2 (121528226): receptor tyrosine-protein kinase erbB-2 isoform X1 [K05083; EC 2.7.10.1]
- erbb3a (121507170): receptor tyrosine-protein kinase erbB-3a [K05084; EC 2.7.10.1]
- erbb3b (121518167): receptor tyrosine-protein kinase erbB-3b isoform X1 [K05084; EC 2.7.10.1]
- 121506114: receptor tyrosine-protein kinase erbB-4-like isoform X1 [K05085; EC 2.7.10.1]
- 121522464: receptor tyrosine-protein kinase erbB-4-like [K05085; EC 2.7.10.1]
- 121516067: neuregulin 2 [K05456]
- nrg2a (121518788): neuregulin 2 [K05456]
- 121511377: neuregulin 3 [K05457]
- nrg3b (121528006): neuregulin 3 [K05457]
- 121504662: proto-oncogene tyrosine-protein kinase Src-like isoform X1 [K05704; EC 2.7.10.2]
- src (121517323): proto-oncogene tyrosine-protein kinase Src isoform X1 [K05704; EC 2.7.10.2]
- 121514041: focal adhesion kinase 1-like isoform X1 [K05725; EC 2.7.10.2]
- ptk2aa (121523996): protein tyrosine kinase 2aa isoform X1 [K05725; EC 2.7.10.2]
- 121518767: serine/threonine-protein kinase PAK 3 isoform X1 [K05733; EC 2.7.11.1]
- pak4 (121518548): serine/threonine-protein kinase PAK 4 [K05734; EC 2.7.11.1]
- 121521260: serine/threonine-protein kinase PAK 6-like [K05735; EC 2.7.11.1]
- 121526432: serine/threonine-protein kinase PAK 6 [K05735; EC 2.7.11.1]
- pak5 (121521846): serine/threonine-protein kinase PAK 5 isoform X1 [K05736; EC 2.7.11.1]
- 121514969: 1-phosphatidylinositol 4,5-bisphosphate phosphodiesterase gamma-2-like isoform X1 [K05859; EC 3.1.4.11]
- shc1 (121513974): SHC-transforming protein 1 [K06279]
- abl1 (121524967): tyrosine-protein kinase ABL1 isoform X1 [K06619; EC 2.7.10.2]
- cdkn1ba (121505732): cyclin-dependent kinase inhibitor 1B [K06624]
- cdkn1bb (121515649): cyclin-dependent kinase inhibitor 1B [K06624]
- cdkn1d (121505410): cyclin-dependent kinase inhibitor 1A [K06625]
- cdkn1a (121529301): cyclin-dependent kinase inhibitor 1A [K06625]
- mtor (121517172): serine/threonine-protein kinase mTOR [K07203; EC 2.7.11.1]
- nck1b (121527244): NCK adaptor protein 1 [K07365]
- kras (121514916): GTPase KRas [K07827]
- zgc:55558 (121529454): GTPase KRas [K07827]
- hbegfa (121516656): heparin-binding EGF-like growth factor [K08523]
- tgfa (121504129): transforming growth factor, alpha [K08774]
- araf (121509700): serine/threonine-protein kinase A-Raf [K08845; EC 2.7.11.1]
- abl2 (121512046): tyrosine-protein kinase ABL2 isoform X1 [K08887; EC 2.7.10.2]
- 121504812: GRB2-associated-binding protein 1 [K09593]
- gab1 (121508038): GRB2-associated-binding protein 1 [K09593]
- btc (121524864): betacellulin [K09783]
- 121510199: epiregulin [K09784]
- 121528063: signal transducer and activator of transcription 5B-like [K11224]
- stat5a (121529468): signal transducer and activator of transcription 5A [K11224]
- shc2 (121512814): SHC-transforming protein 2 [K17447]
- shc3 (121525455): SHC-transforming protein 3 [K17448]
- 121512365: SHC-transforming protein 4 [K17449]
- 121508856: protein kinase C beta type isoform X1 [K19662; EC 2.7.11.13]
- 121529326: protein kinase C beta type-like isoform X1 [K19662; EC 2.7.11.13]
- prkcg (121513601): protein kinase C alpha type isoform X1 [K19663; EC 2.7.11.13]
- nck2a (121522738): NCK adaptor protein 2 [K19862]
- cblb (121518771): E3 ubiquitin-protein ligase CBL-B-B isoform X1 [K22517; EC 2.3.2.27]
